Transport, extracellular in Lactobacillus ceti DSM 22408
Subsystem of EMBL GEMs Lactobacillus ceti DSM 22408, a genome-scale metabolic model of Lactobacillus ceti DSM 22408. It holds 33 reactions and 12 genes.
The model file names no subsystems; reactions are grouped by the subsystem or pathway that their identifiers have in BiGG, VMH, KEGG or MetaCyc, so a group may be only a fragment of its pathway.

- 4-Aminobutanoate [extracellular space] + H+ [extracellular space] <=> 4-Aminobutanoate [cytosol] + H+ [cytosol]. 4 aminobutyrate reversible transport in via proton symport, no gene assigned.
- Acetaldehyde [extracellular space] <=> Acetaldehyde [cytosol]. Acetaldehyde reversible transport, spontaneous (no gene).
- D Arabinose [extracellular space] <=> D Arabinose [cytosol]. D arabinose reversible transport, no gene assigned.
- L-Arginine [extracellular space] + H+ [extracellular space] => L-Arginine [cytosol] + H+ [cytosol]. L arganine reversible transport via proton symport, encoded by WP_027106906.1.
- Butyrate (n-C4:0) [extracellular space] + H+ [extracellular space] <=> Butyrate (n-C4:0) [cytosol] + H+ [cytosol]. Butyrate transport via proton symport, reversible, no gene assigned.
- Benzoate [extracellular space] <=> Benzoate [cytosol]. Benzoate transport (diffusion), spontaneous (no gene).
- CO2 [extracellular space] <=> CO2 [cytosol]. CO2 transporter via diffusion, spontaneous (no gene).
- Cytidine [extracellular space] + Sodium [extracellular space] => Cytidine [cytosol] + Sodium [cytosol]. Cytidine transport in via sodium symport, encoded by WP_027106444.1.
- ATP [cytosol] + H2O [cytosol] + Meso-2,6-Diaminoheptanedioate [extracellular space] => Meso-2,6-Diaminoheptanedioate [cytosol] + ADP [cytosol] + H+ [cytosol] + Phosphate [cytosol]. M-diaminopimelic acid ABC transport, no gene assigned.
- H+ [extracellular space] + D-Lactate [extracellular space] <=> H+ [cytosol] + D-Lactate [cytosol]. D lactate transport via proton symport, no gene assigned.
- D-Glyceraldehyde [extracellular space] <=> D-Glyceraldehyde [cytosol]. Glyceraldehyde facilitated diffusion, no gene assigned.
- Glycerol [cytosol] <=> Glycerol [extracellular space]. Glycerol transport via channel, encoded by WP_027106740.1.
- Glycine [extracellular space] + H+ [extracellular space] <=> Glycine [cytosol] + H+ [cytosol]. Glycine reversible transport via proton symport, encoded by WP_027106755.1.
- Guanine [extracellular space] + H+ [extracellular space] => Guanine [cytosol] + H+ [cytosol]. Guanine reversible transport via proton symport, encoded by WP_027106443.1 or WP_027106613.1.
- H2O [extracellular space] <=> H2O [cytosol]. H2O transport via diffusion, spontaneous (no gene).
- Hydrogen sulfide [extracellular space] <=> Hydrogen sulfide [cytosol]. H2St, spontaneous (no gene).
- H+ [extracellular space] + Hypoxanthine [extracellular space] => H+ [cytosol] + Hypoxanthine [cytosol]. Hypoxanthine reversible transport via proton symport, encoded by WP_027106443.1 or WP_027106613.1.
- H+ [extracellular space] + Potassium [extracellular space] => H+ [cytosol] + Potassium [cytosol]. Potassium reversible transport  via proton symport, encoded by WP_027106642.1.
- H+ [extracellular space] + L-Lactate [extracellular space] <=> H+ [cytosol] + L-Lactate [cytosol]. L lactate reversible transport via proton symport, no gene assigned.
- H+ [extracellular space] + L-Lysine [extracellular space] => H+ [cytosol] + L-Lysine [cytosol]. L lysine reversible transport via proton symport, encoded by WP_081653520.1.
- H+ [extracellular space] + Melibiose [extracellular space] => H+ [cytosol] + Melibiose [cytosol]. Melibiose transport in via symport, no gene assigned.
- H+ [extracellular space] + L-Methionine [extracellular space] <=> H+ [cytosol] + L-Methionine [cytosol]. L methionine reversible transport via proton symport, no gene assigned.
- Nicotinate [extracellular space] => Nicotinate [cytosol]. Nicotinic acid transport, no gene assigned.
- Sodium [cytosol] + H+ [extracellular space] => H+ [cytosol] + Sodium [extracellular space]. Sodium proton antiporter  HNA is 11, encoded by WP_027106345.1 or WP_035463581.1 or WP_051188956.1.
- Ammonium [extracellular space] <=> Ammonium [cytosol]. Ammonia reversible transport, spontaneous (no gene).
- O2 [extracellular space] <=> O2 [cytosol]. O2 transport  diffusion, spontaneous (no gene).
- Pyridoxine [extracellular space] <=> Pyridoxine [cytosol]. Pyridoxine transport via diffusion, no gene assigned.
- Succinate [cytosol] + H+ [extracellular space] => H+ [cytosol] + Succinate [extracellular space]. Succinate transport out via proton antiport, no gene assigned.
- Sodium [extracellular space] + Thymidine [extracellular space] => Sodium [cytosol] + Thymidine [cytosol]. Thymidine transport in via sodium symport, encoded by WP_027106444.1.
- H+ [extracellular space] + Thiamin [extracellular space] => H+ [cytosol] + Thiamin [cytosol]. Thiamine transport in via proton symport, no gene assigned.
- Sodium [extracellular space] + Uridine [extracellular space] => Sodium [cytosol] + Uridine [cytosol]. Uridine transport in via sodium symport, encoded by WP_027106444.1.
- Xanthine [extracellular space] <=> Xanthine [cytosol]. Xanthine reversible transport, encoded by WP_027106584.1.
- H+ [extracellular space] + Xanthosine [extracellular space] <=> H+ [cytosol] + Xanthosine [cytosol]. Xanthosine transport in via proton symport, no gene assigned.